Fatty acid synthesis in Providencia stuartii MRSN 2154 (part 1 of 2)
Subsystem of AGORA2 Providencia stuartii MRSN 2154, a genome-scale metabolic model of Providencia stuartii MRSN 2154, version 2.01. It holds 161 reactions and 22 genes.
Reactions are grouped by the subsystem they have in other AGORA2 strains.

1. 2-methylpropionyl-ACPmalonyl-[acyl-carrier-protein] C-acyltransferase (decarboxylating) (3OAS2M3), EC 2.3.1.41
   2-methylpropionyl-ACP,isobutyryl-ACP + H+ + Malonyl-[acyl-carrier protein] → 4-methyl-3-oxo-pentanoyl-ACP + acyl carrier protein + CO2  (cytoplasm)
   Genes: S70_RS01610 and (S70_RS04755 or S70_RS01630)

2. 4-methyl-3-oxo-pentanoyl-ACPNADP+ oxidoreductase (3OAR4M5), EC 1.1.1.100
   4-methyl-3-oxo-pentanoyl-ACP + H+ + NADPH ⇌ 4-methyl-3-hydroxy-pentanoyl-ACP + NADP+  (cytoplasm)
   Genes: S70_RS01620 or S70_RS18595 or S70_RS02680 or S70_RS08685 or S70_RS09750

3. 3-methylbutanoyl-ACPmalonyl-[acyl-carrier-protein] C-acyltransferase (decarboxylating) (3OAS3M4), EC 2.3.1.41
   3-methylbutanoyl-ACP,isovaleryl-ACP + H+ + Malonyl-[acyl-carrier protein] → 5-methyl-3-oxo-hexanoyl-ACP + acyl carrier protein + CO2  (cytoplasm)
   Genes: S70_RS01610 and (S70_RS04755 or S70_RS01630)

4. 5-methyl-3-oxo-hexanoyl-ACPNADP+ oxidoreductase (3OAR5M6), EC 1.1.1.100
   5-methyl-3-oxo-hexanoyl-ACP + H+ + NADPH ⇌ 5-methyl-3-hydroxy-hexanoyl-ACP + NADP+  (cytoplasm)
   Genes: S70_RS18595 or S70_RS01620 or S70_RS09750 or S70_RS08685 or S70_RS02680

5. 5-methyl-3-hydroxy-hexanoyl-ACP hydro-lyase (3HAD5M6), EC 4.2.1.59
   5-methyl-3-hydroxy-hexanoyl-ACP → 5-methyl-trans-hex-2-enoyl-ACP + H2O  (cytoplasm)

6. 5mthex2eACP[c][e]:nad[c]P+ oxidoreductase (A-specific) (EAR5M6), EC 1.3.1.10
   5-methyl-trans-hex-2-enoyl-ACP + H+ + NADPH → 5-methyl-hexanoyl-ACP + NADP+  (cytoplasm)
   Genes: S70_RS09895

7. 5-methyl-hexanoyl-ACPmalonyl-[acyl-carrier-protein] C-acyltransferase (decarboxylating) (3OAS5M6), EC 2.3.1.41
   5-methyl-hexanoyl-ACP + H+ + Malonyl-[acyl-carrier protein] → 7-methyl-3-oxo-octanoyl-ACP + acyl carrier protein + CO2  (cytoplasm)
   Genes: (S70_RS04755 or S70_RS01630) and S70_RS01610

8. 7-methyl-3-oxo-octanoyl-ACPNADP+ oxidoreductase (3OAR7M8), EC 1.1.1.100
   7-methyl-3-oxo-octanoyl-ACP + H+ + NADPH ⇌ 7-methyl-3-hydroxy-octanoyl-ACP + NADP+  (cytoplasm)
   Genes: S70_RS01620 or S70_RS18595 or S70_RS02680 or S70_RS08685 or S70_RS09750

9. 7-methyl-3-hydroxy-octanoyl-ACP hydro-lyase (3HAD7M8), EC 4.2.1.59
   7-methyl-3-hydroxy-octanoyl-ACP → 7-methyl-trans-oct-2-enoyl-ACP + H2O  (cytoplasm)

10. 7mtoct2eACP[c][e]:nad[c]P+ oxidoreductase (A-specific) (EAR7M8), EC 1.3.1.10
   7-methyl-trans-oct-2-enoyl-ACP + H+ + NADPH → 7-methyl-octanoyl-ACP + NADP+  (cytoplasm)
   Genes: S70_RS09895

11. 7-methyl-octanoyl-ACPmalonyl-[acyl-carrier-protein] C-acyltransferase (decarboxylating) (3OAS7M8), EC 2.3.1.41
   7-methyl-octanoyl-ACP + H+ + Malonyl-[acyl-carrier protein] → 9-methyl-3-oxo-decanoyl-ACP + acyl carrier protein + CO2  (cytoplasm)
   Genes: (S70_RS01630 or S70_RS04755) and S70_RS01610

12. 9-methyl-3-oxo-decanoyl-ACPNADP+ oxidoreductase (3OAR9M10), EC 1.1.1.100
   9-methyl-3-oxo-decanoyl-ACP + H+ + NADPH ⇌ 9-methyl-3-hydroxy-decanoyl-ACP + NADP+  (cytoplasm)
   Genes: S70_RS01620 or S70_RS18595 or S70_RS09750 or S70_RS02680 or S70_RS08685

13. 9-methyl-3-hydroxy-decanoyl-ACP hydro-lyase (3HAD9M10), EC 4.2.1.59
   9-methyl-3-hydroxy-decanoyl-ACP → 9-methyl-trans-dec-2-enoyl-ACP + H2O  (cytoplasm)

14. 9mtdec2eACP[c][e]:nad[c]P+ oxidoreductase (A-specific (EAR9M10), EC 1.3.1.10
   9-methyl-trans-dec-2-enoyl-ACP + H+ + NADPH → 9-methyl-decanoyl-ACP + NADP+  (cytoplasm)
   Genes: S70_RS09895

15. 9-methyl-decanoyl-ACPmalonyl-[acyl-carrier-protein] C-acyltransferase (decarboxylating) (3OAS9M10), EC 2.3.1.41
   9-methyl-decanoyl-ACP + H+ + Malonyl-[acyl-carrier protein] → 11-methyl-3-oxo-dodecanoyl-ACP + acyl carrier protein + CO2  (cytoplasm)
   Genes: (S70_RS04755 or S70_RS01630) and S70_RS01610

16. 11-methyl-3-oxo-dodecanoyl-ACPNADP+ oxidoreductase (3OAR11M12), EC 1.1.1.100
   11-methyl-3-oxo-dodecanoyl-ACP + H+ + NADPH ⇌ 11-methyl-3-hydroxy-dodecanoyl-ACP + NADP+  (cytoplasm)
   Genes: S70_RS08685 or S70_RS02680 or S70_RS09750 or S70_RS18595 or S70_RS01620

17. 11-methyl-3-hydroxy-dodecanoyl-ACP hydro-lyase (3HAD11M12), EC 4.2.1.59
   11-methyl-3-hydroxy-dodecanoyl-ACP → 11-methyl-trans-dodec-2-enoyl-ACP + H2O  (cytoplasm)

18. 11mtddec2eACP[c][e]:nad[c]P+ oxidoreductase (A-specific) (EAR11M12), EC 1.3.1.10
   11-methyl-trans-dodec-2-enoyl-ACP + H+ + NADPH → 11-methyl-dodecanoyl-ACP + NADP+  (cytoplasm)
   Genes: S70_RS09895

19. 11-methyl-dodecanoyl-ACPmalonyl-[acyl-carrier-protein] C-acyltransferase (decarboxylating) (3OAS11M12), EC 2.3.1.41
   11-methyl-dodecanoyl-ACP + H+ + Malonyl-[acyl-carrier protein] → 13-methyl-3-oxo-tetra-decanoyl-ACP + acyl carrier protein + CO2  (cytoplasm)
   Genes: S70_RS01610 and (S70_RS01630 or S70_RS04755)

20. 13-methyl-3-oxo-tetra-decanoyl-ACPNADP+ oxidoreductase (3OAR13M14), EC 1.1.1.100
   13-methyl-3-oxo-tetra-decanoyl-ACP + H+ + NADPH ⇌ 13-methyl-3-hydroxy-tetra-decanoyl-ACP + NADP+  (cytoplasm)
   Genes: S70_RS08685 or S70_RS02680 or S70_RS09750 or S70_RS18595 or S70_RS01620

21. 13-methyl-3-hydroxy-tetra-decanoyl-ACP hydro-lyase (3HAD13M14), EC 4.2.1.59
   13-methyl-3-hydroxy-tetra-decanoyl-ACP → 13-methyl-trans-tetra-dec-2-enoyl-ACP + H2O  (cytoplasm)

22. 13mtmrs2eACP[c][e]:nad[c]P+ oxidoreductase (A-specific) (EAR13M14), EC 1.3.1.10
   13-methyl-trans-tetra-dec-2-enoyl-ACP + H+ + NADPH → 13-methyl-tetra-decanoyl-ACP + NADP+  (cytoplasm)
   Genes: S70_RS09895

23. 13-methyl-tetra-decanoyl-ACPmalonyl-[acyl-carrier-protein] C-acyltransferase (decarboxylating) (3OAS13M14), EC 2.3.1.41
   13-methyl-tetra-decanoyl-ACP + H+ + Malonyl-[acyl-carrier protein] → 15-methyl-3-oxo-hexa-decanoyl-ACP + acyl carrier protein + CO2  (cytoplasm)
   Genes: (S70_RS04755 or S70_RS01630) and S70_RS01610

24. 15-methyl-3-oxo-hexa-decanoyl-ACPNADP+ oxidoreductase (3OAR15M16), EC 1.1.1.100
   15-methyl-3-oxo-hexa-decanoyl-ACP + H+ + NADPH ⇌ 15-methyl-3-hydroxy-hexa-decanoyl-ACP + NADP+  (cytoplasm)
   Genes: S70_RS09750 or S70_RS02680 or S70_RS08685 or S70_RS01620 or S70_RS18595

25. 15-methyl-3-hydroxy-hexa-decanoyl-ACP hydro-lyase (3HAD15M16), EC 4.2.1.59
   15-methyl-3-hydroxy-hexa-decanoyl-ACP → 15-methyl-trans-hexa-dec-2-enoyl-ACP + H2O  (cytoplasm)

26. 15mtpalm2eACP[c][e]:nad[c]P+ oxidoreductase (A-specific) (EAR15M16), EC 1.3.1.10
   15-methyl-trans-hexa-dec-2-enoyl-ACP + H+ + NADPH → 15-methyl-hexa-decanoyl-ACP + NADP+  (cytoplasm)
   Genes: S70_RS09895

27. 15-methyl-trans-hexa-dec-2-enoyl-ACPNAD+ oxidoreductase (A-specific) (EAR15M16x), EC 1.3.1.9
   15-methyl-trans-hexa-dec-2-enoyl-ACP + H+ + NADH → 15-methyl-hexa-decanoyl-ACP + NAD+  (cytoplasm)
   Genes: S70_RS19225

28. 13-methyl-trans-tetra-dec-2-enoyl-ACPNAD+ oxidoreductase (A-specific) (EAR13M14x), EC 1.3.1.9
   13-methyl-trans-tetra-dec-2-enoyl-ACP + H+ + NADH → 13-methyl-tetra-decanoyl-ACP + NAD+  (cytoplasm)
   Genes: S70_RS19225

29. 11-methyl-trans-dodec-2-enoyl-ACPNAD+ oxidoreductase (A-specific) (EAR11M12x), EC 1.3.1.9
   11-methyl-trans-dodec-2-enoyl-ACP + H+ + NADH → 11-methyl-dodecanoyl-ACP + NAD+  (cytoplasm)
   Genes: S70_RS19225

30. 9-methyl-trans-dec-2-enoyl-ACPNAD+ oxidoreductase (A-specific) (EAR9M10x), EC 1.3.1.9
   9-methyl-trans-dec-2-enoyl-ACP + H+ + NADH → 9-methyl-decanoyl-ACP + NAD+  (cytoplasm)
   Genes: S70_RS19225

31. 7-methyl-trans-oct-2-enoyl-ACPNAD+ oxidoreductase (A-specific) (EAR7M8x), EC 1.3.1.9
   7-methyl-trans-oct-2-enoyl-ACP + H+ + NADH → 7-methyl-octanoyl-ACP + NAD+  (cytoplasm)
   Genes: S70_RS19225

32. 5-methyl-trans-hex-2-enoyl-ACPNAD+ oxidoreductase (A-specific) (EAR5M6x), EC 1.3.1.9
   5-methyl-trans-hex-2-enoyl-ACP + H+ + NADH → 5-methyl-hexanoyl-ACP + NAD+  (cytoplasm)
   Genes: S70_RS19225

33. 4-methyl-3-oxo-hexanoyl-ACPmalonyl-[acyl-carrier-protein] C-acyltransferase (decarboxylating) (3OAS4M3O6), EC 2.3.1.41
   2-methylbutanoyl-ACP,2-methylbutyryl-ACP + H+ + Malonyl-[acyl-carrier protein] → 4-methyl-3-oxo-hexanoyl-ACP + acyl carrier protein + CO2  (cytoplasm)
   Genes: S70_RS01610 and (S70_RS01630 or S70_RS04755)

34. 4-methyl-3-oxo-hexanoyl-ACPNADP+ oxidoreductase (3OAR4M6), EC 1.1.1.100
   4-methyl-3-oxo-hexanoyl-ACP + H+ + NADPH ⇌ 4-methyl-3-hydroxy-hexanoyl-ACP + NADP+  (cytoplasm)
   Genes: S70_RS09750 or S70_RS08685 or S70_RS02680 or S70_RS18595 or S70_RS01620

35. 4-methyl-3-hydroxy-hexanoyl-ACP hydro-lyase (3HAD4M6), EC 4.2.1.59
   4-methyl-3-hydroxy-hexanoyl-ACP → 4-methyl-trans-hex-2-enoyl-ACP + H2O  (cytoplasm)

36. 4mthex2eACP[c][e]:nad[c]P+ oxidoreductase (A-specific) (EAR4M6), EC 1.3.1.10
   4-methyl-trans-hex-2-enoyl-ACP + H+ + NADPH → 4-methyl-hexanoyl-ACP + NADP+  (cytoplasm)
   Genes: S70_RS09895

37. 4-methyl-hexanoyl-ACPmalonyl-[acyl-carrier-protein] C-acyltransferase (decarboxylating) (3OAS4M6), EC 2.3.1.41
   4-methyl-hexanoyl-ACP + H+ + Malonyl-[acyl-carrier protein] → 6-methyl-3-oxo-octanoyl-ACP + acyl carrier protein + CO2  (cytoplasm)
   Genes: S70_RS01610 and (S70_RS01630 or S70_RS04755)

38. 6-methyl-3-oxo-octanoyl-ACPNADP+ oxidoreductase (3OAR6M8), EC 1.1.1.100
   6-methyl-3-oxo-octanoyl-ACP + H+ + NADPH ⇌ 6-methyl-3-hydroxy-octanoyl-ACP + NADP+  (cytoplasm)
   Genes: S70_RS18595 or S70_RS01620 or S70_RS09750 or S70_RS08685 or S70_RS02680

39. 6-methyl-3-hydroxy-octanoyl-ACP hydro-lyase (3HAD6M8), EC 4.2.1.59
   6-methyl-3-hydroxy-octanoyl-ACP → 6-methyl-trans-oct-2-enoyl-ACP + H2O  (cytoplasm)

40. 6mtoct2eACP[c][e]:nad[c]P+ oxidoreductase (A-specific) (EAR6M8), EC 1.3.1.10
   6-methyl-trans-oct-2-enoyl-ACP + H+ + NADPH → 6-methyl-octanoyl-ACP + NADP+  (cytoplasm)
   Genes: S70_RS09895

41. 6-methyl-octanoyl-ACPmalonyl-[acyl-carrier-protein] C-acyltransferase (decarboxylating) (3OAS6M8), EC 2.3.1.41
   6-methyl-octanoyl-ACP + H+ + Malonyl-[acyl-carrier protein] → 8-methyl-3-oxo-decanoyl-ACP + acyl carrier protein + CO2  (cytoplasm)
   Genes: (S70_RS01630 or S70_RS04755) and S70_RS01610

42. 8-methyl-3-oxo-decanoyl-ACPNADP+ oxidoreductase (3OAR8M10), EC 1.1.1.100
   8-methyl-3-oxo-decanoyl-ACP + H+ + NADPH ⇌ 8-methyl-3-hydroxy-decanoyl-ACP + NADP+  (cytoplasm)
   Genes: S70_RS01620 or S70_RS18595 or S70_RS09750 or S70_RS02680 or S70_RS08685

43. 8-methyl-3-hydroxy-decanoyl-ACP hydro-lyase (3HAD8M10), EC 4.2.1.59
   8-methyl-3-hydroxy-decanoyl-ACP → 8-methyl-trans-dec-2-enoyl-ACP + H2O  (cytoplasm)

44. 8mtdec2eACP[c][e]:nad[c]P+ oxidoreductase (A-specific) (EAR8M10), EC 1.3.1.10
   8-methyl-trans-dec-2-enoyl-ACP + H+ + NADPH → 8-methyl-decanoyl-ACP + NADP+  (cytoplasm)
   Genes: S70_RS09895

45. 8-methyl-decanoyl-ACPmalonyl-[acyl-carrier-protein] C-acyltransferase (decarboxylating) (3OAS8M10), EC 2.3.1.41
   8-methyl-decanoyl-ACP + H+ + Malonyl-[acyl-carrier protein] → 10-methyl-3-oxo-dodecanoyl-ACP + acyl carrier protein + CO2  (cytoplasm)
   Genes: (S70_RS01630 or S70_RS04755) and S70_RS01610

46. 10-methyl-3-oxo-dodecanoyl-ACPNADP+ oxidoreductase (3OAR10M12), EC 1.1.1.100
   10-methyl-3-oxo-dodecanoyl-ACP + H+ + NADPH ⇌ 10-methyl-3-hydroxy-dodecanoyl-ACP + NADP+  (cytoplasm)
   Genes: S70_RS02680 or S70_RS08685 or S70_RS09750 or S70_RS01620 or S70_RS18595

47. 10-methyl-3-hydroxy-dodecanoyl-ACP hydro-lyase (3HAD10M12), EC 4.2.1.59
   10-methyl-3-hydroxy-dodecanoyl-ACP → 10-methyl-trans-dodec-2-enoyl-ACP + H2O  (cytoplasm)

48. 10mtddec2eACP[c][e]:nad[c]P+ oxidoreductase (A-specific) (EAR10M12), EC 1.3.1.10
   10-methyl-trans-dodec-2-enoyl-ACP + H+ + NADPH → 10-methyl-dodecanoyl-ACP + NADP+  (cytoplasm)
   Genes: S70_RS09895

49. 10-methyl-dodecanoyl-ACPmalonyl-[acyl-carrier-protein] C-acyltransferase (decarboxylating) (3OAS10M12), EC 2.3.1.41
   10-methyl-dodecanoyl-ACP + H+ + Malonyl-[acyl-carrier protein] → 12-methyl-3-oxo-tetra-decanoyl-ACP + acyl carrier protein + CO2  (cytoplasm)
   Genes: S70_RS01610 and (S70_RS04755 or S70_RS01630)

50. 12-methyl-3-oxo-tetra-decanoyl-ACPNADP+ oxidoreductase (3OAR12M14), EC 1.1.1.100
   12-methyl-3-oxo-tetra-decanoyl-ACP + H+ + NADPH ⇌ 12-methyl-3-hydroxy-tetra-decanoyl-ACP + NADP+  (cytoplasm)
   Genes: S70_RS08685 or S70_RS02680 or S70_RS09750 or S70_RS18595 or S70_RS01620

51. 12-methyl-3-hydroxy-tetra-decanoyl-ACP hydro-lyase (3HAD12M14), EC 4.2.1.59
   12-methyl-3-hydroxy-tetra-decanoyl-ACP → 12-methyl-trans-tetra-dec-2-enoyl-ACP + H2O  (cytoplasm)

52. 12mtmrs2eACP[c][e]:nad[c]P+ oxidoreductase (A-specific) (EAR12M14), EC 1.3.1.10
   12-methyl-trans-tetra-dec-2-enoyl-ACP + H+ + NADPH → 12-methyl-tetra-decanoyl-ACP + NADP+  (cytoplasm)
   Genes: S70_RS09895

53. 12-methyl-tetra-decanoyl-ACPmalonyl-[acyl-carrier-protein] C-acyltransferase (decarboxylating) (3OAS12M14), EC 2.3.1.41
   12-methyl-tetra-decanoyl-ACP + H+ + Malonyl-[acyl-carrier protein] → 14-methyl-3-oxo-hexa-decanoyl-ACP + acyl carrier protein + CO2  (cytoplasm)
   Genes: (S70_RS04755 or S70_RS01630) and S70_RS01610

54. 14-methyl-3-oxo-hexa-decanoyl-ACPNADP+ oxidoreductase (3OAR14M16), EC 1.1.1.100
   14-methyl-3-oxo-hexa-decanoyl-ACP + H+ + NADPH ⇌ 14-methyl-3-hydroxy-hexa-decanoyl-ACP + NADP+  (cytoplasm)
   Genes: S70_RS01620 or S70_RS18595 or S70_RS09750 or S70_RS02680 or S70_RS08685

55. 14-methyl-3-hydroxy-hexa-decanoyl-ACP hydro-lyase (3HAD14M16), EC 4.2.1.59
   14-methyl-3-hydroxy-hexa-decanoyl-ACP → 14-methyl-trans-hexa-dec-2-enoyl-ACP + H2O  (cytoplasm)

56. 14mtpalm2eACP[c][e]:nad[c]P+ oxidoreductase (A-specific) (EAR14M16), EC 1.3.1.10
   14-methyl-trans-hexa-dec-2-enoyl-ACP + H+ + NADPH → 14-methyl-hexa-decanoyl-ACP + NADP+  (cytoplasm)
   Genes: S70_RS09895

57. 14-methyl-trans-hexa-dec-2-enoyl-ACPNAD+ oxidoreductase (A-specific) (EAR14M16x), EC 1.3.1.9
   14-methyl-trans-hexa-dec-2-enoyl-ACP + H+ + NADH → 14-methyl-hexa-decanoyl-ACP + NAD+  (cytoplasm)
   Genes: S70_RS19225

58. 12-methyl-trans-tetra-dec-2-enoyl-ACPNAD+ oxidoreductase (A-specific) (EAR12M14x), EC 1.3.1.9
   12-methyl-trans-tetra-dec-2-enoyl-ACP + H+ + NADH → 12-methyl-tetra-decanoyl-ACP + NAD+  (cytoplasm)
   Genes: S70_RS19225

59. 10-methyl-trans-dodec-2-enoyl-ACPNAD+ oxidoreductase (A-specific) (EAR10M12x), EC 1.3.1.9
   10-methyl-trans-dodec-2-enoyl-ACP + H+ + NADH → 10-methyl-dodecanoyl-ACP + NAD+  (cytoplasm)
   Genes: S70_RS19225

60. 8-methyl-trans-dec-2-enoyl-ACPNAD+ oxidoreductase (A-specific) (EAR8M10x), EC 1.3.1.9
   8-methyl-trans-dec-2-enoyl-ACP + H+ + NADH → 8-methyl-decanoyl-ACP + NAD+  (cytoplasm)
   Genes: S70_RS19225

61. 6-methyl-trans-oct-2-enoyl-ACPNAD+ oxidoreductase (A-specific) (EAR6M8x), EC 1.3.1.9
   6-methyl-trans-oct-2-enoyl-ACP + H+ + NADH → 6-methyl-octanoyl-ACP + NAD+  (cytoplasm)
   Genes: S70_RS19225

62. 4-methyl-trans-hex-2-enoyl-ACPNAD+ oxidoreductase (A-specific) (EAR4M6x), EC 1.3.1.9
   4-methyl-trans-hex-2-enoyl-ACP + H+ + NADH → 4-methyl-hexanoyl-ACP + NAD+  (cytoplasm)
   Genes: S70_RS19225

63. 10mtundec2eACP[c][e]:nad[c]P+ oxidoreductase (A-specific) (EAR10M11), EC 1.3.1.10
   10-methyl-trans-undec-2-enoyl-ACP + H+ + NADPH → 10-methyl-undecanoyl-ACP + NADP+  (cytoplasm)
   Genes: S70_RS09895

64. 10-methyl-undecanoyl-ACPmalonyl-[acyl-carrier-protein] C-acyltransferase (decarboxylating) (3OAS10M11), EC 2.3.1.41
   10-methyl-undecanoyl-ACP + H+ + Malonyl-[acyl-carrier protein] → 12-methyl-3-oxo-tridecanoyl-ACP + acyl carrier protein + CO2  (cytoplasm)
   Genes: S70_RS01610 and (S70_RS01630 or S70_RS04755)

65. 12-methyl-3-oxo-tridecanoyl-ACPNADP+ oxidoreductase (3OAR12M13), EC 1.1.1.100
   12-methyl-3-oxo-tridecanoyl-ACP + H+ + NADPH ⇌ 12-methyl-3-hydroxy-tridecanoyl-ACP + NADP+  (cytoplasm)
   Genes: S70_RS02680 or S70_RS08685 or S70_RS09750 or S70_RS01620 or S70_RS18595

66. 10-methyl-trans-undec-2-enoyl-ACPNAD+ oxidoreductase (A-specific) (EAR10M11x), EC 1.3.1.9
   10-methyl-trans-undec-2-enoyl-ACP + H+ + NADH → 10-methyl-undecanoyl-ACP + NAD+  (cytoplasm)
   Genes: S70_RS19225

67. 12mttritec2eACP[c][e]:nad[c]P+ oxidoreductase (A-specific) (EAR12M13), EC 1.3.1.10
   12-methyl-trans-tridec-2-enoyl-ACP + H+ + NADPH → 12-methyl-tridecanoyl-ACP + NADP+  (cytoplasm)
   Genes: S70_RS09895

68. 12-methyl-tridecanoyl-ACPmalonyl-[acyl-carrier-protein] C-acyltransferase (decarboxylating) (3OAS12M13), EC 2.3.1.41
   12-methyl-tridecanoyl-ACP + H+ + Malonyl-[acyl-carrier protein] → 14-methyl-3-oxo-pentadecanoyl-ACP + acyl carrier protein + CO2  (cytoplasm)
   Genes: (S70_RS01630 or S70_RS04755) and S70_RS01610

69. 14-methyl-3-oxo-pentadecanoyl-ACPNADP+ oxidoreductase (3OAR14M15), EC 1.1.1.100
   14-methyl-3-oxo-pentadecanoyl-ACP + H+ + NADPH ⇌ 14-methyl-3-hydroxy-pentadecanoyl-ACP + NADP+  (cytoplasm)
   Genes: S70_RS01620 or S70_RS18595 or S70_RS09750 or S70_RS02680 or S70_RS08685

70. 12-methyl-trans-tridec-2-enoyl-ACPNAD+ oxidoreductase (A-specific) (EAR12M13x), EC 1.3.1.9
   12-methyl-trans-tridec-2-enoyl-ACP + H+ + NADH → 12-methyl-tridecanoyl-ACP + NAD+  (cytoplasm)
   Genes: S70_RS19225

71. 14mtpentdec2eACP[c][e]:nad[c]P+ oxidoreductase (A-specific) (EAR14M15), EC 1.3.1.10
   14-methyl-trans-pentadec-2-enoyl-ACP + H+ + NADPH → 14-methyl-pentadecanoyl-ACP + NADP+  (cytoplasm)
   Genes: S70_RS09895

72. 14-methyl-trans-pentadec-2-enoyl-ACPNAD+ oxidoreductase (A-specific) (EAR14M15x), EC 1.3.1.9
   14-methyl-trans-pentadec-2-enoyl-ACP + H+ + NADH → 14-methyl-pentadecanoyl-ACP + NAD+  (cytoplasm)
   Genes: S70_RS19225

73. enoyl-[acyl-carrier-protein] reductase (NADH) (n-C16:0) (EAR160x), EC 1.3.1.9
   H+ + NADH + trans-Hexadec-2-enoyl-[acyl-carrier protein] → NAD+ + Palmitoyl-ACP (n-C16:0ACP)  (cytoplasm)
   Genes: S70_RS19225

74. 3-oxoacyl-[acyl-carrier-protein] synthase (n-C18:0) (3OAS180), EC 2.3.1.41
   H+ + Malonyl-[acyl-carrier protein] + Palmitoyl-ACP (n-C16:0ACP) → 3-Oxooctadecanoyl-[acyl-carrier protein] + acyl carrier protein + CO2  (cytoplasm)
   Genes: S70_RS01610 and (S70_RS04755 or S70_RS01630)

75. 3-oxoacyl-[acyl-carrier-protein] reductase (n-C18:0) (3OAR180), EC 1.1.1.100
   3-Oxooctadecanoyl-[acyl-carrier protein] + H+ + NADPH ⇌ (R)-3-Hydroxyoctadecanoyl-[acyl-carrier protein] + NADP+  (cytoplasm)
   Genes: S70_RS18595 or S70_RS01620 or S70_RS08685 or S70_RS02680 or S70_RS09750

76. 3-hydroxyacyl-[acyl-carrier-protein] dehydratase (n-C18:0) (3HAD180), EC 4.2.1.59
   (R)-3-Hydroxyoctadecanoyl-[acyl-carrier protein] → H2O + trans-octadec-2-enoyl-[acyl-carrier protein]  (cytoplasm)

77. enoyl-[acyl-carrier-protein] reductase (NADH) (n-C18:0) (EAR180x), EC 1.3.1.9
   H+ + NADH + trans-octadec-2-enoyl-[acyl-carrier protein] → NAD+ + Octadecanoyl-ACP (n-C18:0ACP)  (cytoplasm)
   Genes: S70_RS19225

78. enoyl-[acyl-carrier-protein] reductase (NADPH) (n-C18:0) (EAR180y), EC 1.3.1.10
   H+ + NADPH + trans-octadec-2-enoyl-[acyl-carrier protein] → NADP+ + Octadecanoyl-ACP (n-C18:0ACP)  (cytoplasm)
   Genes: S70_RS09895

79. enoyl-[acyl-carrier-protein] reductase (NADPH) (n-C16:0) (EAR160y), EC 1.3.1.10
   H+ + NADPH + trans-Hexadec-2-enoyl-[acyl-carrier protein] → NADP+ + Palmitoyl-ACP (n-C16:0ACP)  (cytoplasm)
   Genes: S70_RS09895

80. 4mtpent2eACP[c][e]:nad[c]P+ oxidoreductase (A-specific) (EAR4M5), EC 1.3.1.10
   4-methyl-trans-pent-2-enoyl-ACP + H+ + NADPH → 4-methyl-pentanoyl-ACP + NADP+  (cytoplasm)
   Genes: S70_RS09895

81. 4-methyl-pentanoyl-ACPmalonyl-[acyl-carrier-protein] C-acyltransferase (decarboxylating) (3OAS4M5), EC 2.3.1.41
   4-methyl-pentanoyl-ACP + H+ + Malonyl-[acyl-carrier protein] → 6-methyl-3-oxo-heptanoyl-ACP + acyl carrier protein + CO2  (cytoplasm)
   Genes: S70_RS01610 and (S70_RS01630 or S70_RS04755)

82. 6-methyl-3-oxo-heptanoyl-ACPNADP+ oxidoreductase (3OAR6M7), EC 1.1.1.100
   6-methyl-3-oxo-heptanoyl-ACP + H+ + NADPH ⇌ 6-methyl-3-hydroxy-heptanoyl-ACP + NADP+  (cytoplasm)
   Genes: S70_RS08685 or S70_RS02680 or S70_RS09750 or S70_RS18595 or S70_RS01620